A KEGG organism pathway
Organism: Capsulimonas corticalis (Prokaryotes > Bacteria > Armatimonadota > Capsulimonas)
The steps and any description are KEGG's general ones. This genome's genes are matched to them by orthology.

[Reactions]
  Acetyl phosphate <=> Acetate. ATP + Acetate <=> ADP + Acetyl phosphate (R00315, EC 2.7.2.1). Catalysed by acetate kinase: ackA (CCAX7_26410).
  L-Alanine <=> Pyruvate. L-Alanine + NAD+ + H2O <=> Pyruvate + Ammonia + NADH + H+ (R00396, EC 1.4.1.1). Catalysed by alanine dehydrogenase: CCAX7_34880.

The pathway described above: Taurine and hypotaurine metabolism - Capsulimonas corticalis
KEGG pathway ccot00430
Class: Metabolism > Metabolism of other amino acids
